Organism: Scyliorhinus torazame. Proteins placed by automatic annotation (unreviewed entries).

Sub-pathway: dUMP from dCTP (dUTP route)
Step 2 of 2: dUTP diphosphatase (EC 3.6.1.23). Genes: scyTo_0003405 (A0A401PMF9)
  dUTP + H2O = dUMP + diphosphate + H(+) [RHEA:10248]

Pathway: dUMP biosynthesis (pyrimidine metabolism) in Scyliorhinus torazame.
